L-leucine biosynthesis in Pelotomaculum schinkii

Class: Amino-acid biosynthesis. Proteins placed by automatic annotation (unreviewed entries).

Sub-pathway: L-leucine from 3-methyl-2-oxobutanoate
Step 1 of 4: 2-isopropylmalate synthase (EC 2.3.3.13). Genes: leuA_4 (Psch_01537, A0A4Y7RH05)
  3-methyl-2-oxobutanoate + acetyl-CoA + H2O = (2S)-2-isopropylmalate + CoA + H(+) [RHEA:21524]
Step 2 of 4: 3-isopropylmalate dehydratase (EC 4.2.1.33). Genes: dmdA_2 (Psch_01536, A0A4Y7RGS1), dmdB (Psch_01535, A0A4Y7RGV2)
  (2R,3S)-3-isopropylmalate = (2S)-2-isopropylmalate [RHEA:32287]
Step 3 of 4: 3-isopropylmalate dehydrogenase (EC 1.1.1.85). Genes: leuB (Psch_01534, A0A4Y7RGU4)
  (2R,3S)-3-isopropylmalate + NAD(+) = 4-methyl-2-oxopentanoate + CO2 + NADH [RHEA:32271]
Step 4 of 4: branched-chain-amino-acid transaminase (EC 2.6.1.42). Genes: ilvE (Psch_01542, A0A4Y7RI39)
  L-leucine + 2-oxoglutarate = 4-methyl-2-oxopentanoate + L-glutamate [RHEA:18321]
  L-valine + 2-oxoglutarate = 3-methyl-2-oxobutanoate + L-glutamate [RHEA:24813]
  L-isoleucine + 2-oxoglutarate = (S)-3-methyl-2-oxopentanoate + L-glutamate [RHEA:24801]
